# Glycosaminoglycan biosynthesis - keratan sulfate - Monopterus albus (swamp eel)
KEGG pathway malb00533
Organism: Monopterus albus (swamp eel) (Eukaryotes > Animals > Fishes > other Teleostei)
Derived from the reference map by orthology, which does not show that the pathway is active here.
Class: Metabolism > Glycan biosynthesis and metabolism

Genes:
- fut8b (109962326): alpha-(1,6)-fucosyltransferase [K00717; EC 2.4.1.68]
- 109957496: N-acetyllactosaminide beta-1,3-N-acetylglucosaminyltransferase 2-like [K00741; EC 2.4.1.149]
- 109960726: N-acetyllactosaminide beta-1,3-N-acetylglucosaminyltransferase 2-like [K00741; EC 2.4.1.149]
- b3gnt2b (109961182): N-acetyllactosaminide beta-1,3-N-acetylglucosaminyltransferase 2 [K00741; EC 2.4.1.149]
- 109973951: CMP-N-acetylneuraminate-beta-galactosamide- alpha-2,3-sialyltransferase 1-like [K00780; EC 2.4.3.2, 2.4.3.4]
- st3gal3b (109969271): CMP-N-acetylneuraminate-beta-1,4-galactoside alpha-2,3-sialyltransferase isoform X1 [K00781; EC 2.4.3.6]
- 109961860: carbohydrate sulfotransferase 1-like [K01022; EC 2.8.2.21]
- chst1 (109965056): carbohydrate sulfotransferase 1 [K01022; EC 2.8.2.21]
- st3gal2 (109962514): CMP-N-acetylneuraminate-beta-galactosamide- alpha-2,3-sialyltransferase 2 [K03368; EC 2.4.3.2, 2.4.3.4]
- chst2b (109961430): carbohydrate 6-sulfotransferase 2 [K04745; EC 2.8.2.-]
- 109963721: beta-1,4-galactosyltransferase 2-like [K07966; EC 2.4.1.22, 2.4.1.90, 2.4.1.38, 2.4.1.-]
- b4galt2 (109955445): beta-1,4-galactosyltransferase 2 isoform X1 [K07967; EC 2.4.1.22, 2.4.1.90, 2.4.1.38, 2.4.1.-]
- 109952194: beta-1,4-galactosyltransferase 3-like isoform X1 [K07968; EC 2.4.1.90, 2.4.1.38, 2.4.1.-]
- b4galt3 (109972105): beta-1,4-galactosyltransferase 3-like [K07968; EC 2.4.1.90, 2.4.1.38, 2.4.1.-]
- b4galt4 (109959384): beta-1,4-galactosyltransferase 4 [K07969; EC 2.4.1.90, 2.4.1.275, 2.4.1.-]
- b3gnt7 (109958173): beta-1,3-N-acetylglucosaminyltransferase 7 [K09664; EC 2.4.1.-]
- b3gnt7l (109967114): beta-1,3-N-acetylglucosaminyltransferase 7 [K09664; EC 2.4.1.-]
